MapMan bin: Protein homeostasis > ubiquitin-proteasome system > ubiquitin-fold protein conjugation > RUB/NEDD8 conjugation (neddylation) > RUB conjugation E2 protein (RCE1)
Species: Fragaria vesca
Database: MapMan bin assignment (PLAZA 5.0)
Identifier: 19.2.2.3.3
Parent bin: Protein homeostasis > ubiquitin-proteasome system > ubiquitin-fold protein conjugation > RUB/NEDD8 conjugation (neddylation)

Genes assigned to this bin (4):
- FvH4_1g14060
- FvH4_2g08220
- FvH4_2g40180
- FvH4_2g40311
